Pathway: Streptomycin biosynthesis - Hymenobacter aerilatus
KEGG pathway haei00521
Organism: Hymenobacter aerilatus (Prokaryotes > Bacteria > Bacteroidota > Hymenobacter)
Projected from a reference pathway through KEGG orthologs, so not all of it need apply to this organism.
Class: Metabolism > Biosynthesis of other secondary metabolites

Streptomycin is an aminocyclitol-aminoglycoside antibiotic produced by Streptomyces griseus. Streptomycin consists of aminocyclitol (streptidine), 6-deoxyhexose (streptose), and N-methyl-L-glucosamine moieties, which are formed by independent biosynthetic pathways. All of the moieties are derived from D-glucose. The streptidine moiety is synthesized via myo-inositol, which is then oxidized at C-1 and transaminated to give scyllo-inosamine. After phosphorylation, the compound is transamidinated by arginine. The same procedure is repeated at the C-3 position. The streptose moiety is made from D-glucose via a dTDP-glucose pathway. The exact biosynthetic route for the N-methyl-L-glucosamine moiety is unknown, though the biosynthetic gene cluster have been proposed.

dTDP-L-Rha biosynthesis, Glc-1P => dTDP-L-Rha (module M00793, complete in this genome)
(1) D-Glucose 1-phosphate => dTDP-glucose. dTTP + D-Glucose 1-phosphate <=> Diphosphate + dTDP-glucose (R02328, EC 2.7.7.24). Catalysed by glucose-1-phosphate thymidylyltransferase: MUN82_16170, rfbA (MUN82_17615), MUN82_20140.
(2) dTDP-glucose => dTDP-4-oxo-6-deoxy-D-glucose. dTDP-glucose <=> dTDP-4-oxo-6-deoxy-D-glucose + H2O (R06513, EC 4.2.1.46). Catalysed by dTDP-glucose 4,6-dehydratase: MUN82_13530, rfbB (MUN82_17625).
(3) dTDP-4-oxo-6-deoxy-D-glucose <=> dTDP-4-dehydro-beta-L-rhamnose (R06514, EC 5.1.3.13). Catalysed by dTDP-4-dehydrorhamnose 3,5-epimerase: rfbC (MUN82_13465), rfbC (MUN82_19770).
(4) dTDP-4-dehydro-beta-L-rhamnose => dTDP-L-rhamnose. dTDP-L-rhamnose + NADP+ <=> dTDP-4-dehydro-beta-L-rhamnose + NADPH + H+ (R02777, EC 1.1.1.133). Catalysed by dTDP-4-dehydrorhamnose reductase: MUN82_14580, MUN82_14585, MUN82_21515, rfbD (MUN82_04435).

Further reactions
D-Glucose 1-phosphate <=> D-Glucose 6-phosphate (R08639, EC 5.4.2.2). Catalysed by phosphoglucomutase: MUN82_11685.
1D-myo-Inositol 3-phosphate => myo-Inositol. 1D-myo-Inositol 3-phosphate + H2O <=> myo-Inositol + Orthophosphate (R01187, EC 3.1.3.25). Catalysed by myo-inositol-1(or 4)-monophosphatase: MUN82_17215.
D-Glucose => D-Glucose 6-phosphate. ATP + D-Glucose <=> ADP + D-Glucose 6-phosphate (R00299, EC 2.7.1.2). Catalysed by glucokinase: MUN82_03125.

Compounds on the reference map, across all species
D-Glucose; D-Glucose 6-phosphate; D-Glucose 1-phosphate; myo-Inositol; Streptomycin; dTDP-4-dehydro-beta-L-rhamnose; 2,4,6/3,5-Pentahydroxycyclohexanone; dTDP-glucose; Streptidine 6-phosphate; Streptomycin 6-phosphate; 1-Amino-1-deoxy-scyllo-inositol; Dihydrostreptomycin 6-phosphate; 1-Amino-1-deoxy-scyllo-inositol 4-phosphate; 1-Guanidino-1-deoxy-scyllo-inositol 4-phosphate; 1D-1-Guanidino-3-amino-1,3-dideoxy-scyllo-inositol; dTDP-L-rhamnose; dTDP-L-dihydrostreptose; 1D-myo-Inositol 3-phosphate; 1-Guanidino-1-deoxy-scyllo-inositol; 1D-1-Guanidino-1-deoxy-3-dehydro-scyllo-inositol; O-(1->4)-alpha-L-Dihydrostreptosyl-streptidine 6-phosphate; NDP-N-methyl-L-glucosamine; N1-Amidinostreptamine 6-phosphate; dTDP-4-oxo-6-deoxy-D-glucose

Modules complete in this genome
dTDP-L-Rha biosynthesis, Glc-1P => dTDP-L-Rha (M00793)

Related pathways
Polyketide sugar unit biosynthesis
